Nicotinate and nicotinamide metabolism - Halothermothrix orenii
KEGG pathway hor00760
Organism: Halothermothrix orenii (Prokaryotes > Bacteria > Clostridia > Halothermothrix)
Genes are placed on KEGG's reference pathway by orthology. The organism may not use every step.
Class: Metabolism > Metabolism of cofactors and vitamins

[NAD biosynthesis, aspartate => quinolinate => NAD (module M00115, complete in this genome)]
1) L-Aspartate => Iminoaspartate. L-Aspartate + Oxygen <=> Iminoaspartate + Hydrogen peroxide (R00481, EC 1.4.3.16). Catalysed by L-aspartate oxidase: Hore_00630.
2) Iminoaspartate => Quinolinate. Quinolinate + 2 H2O + Orthophosphate <=> Iminoaspartate + Glycerone phosphate (R04292, EC 2.5.1.72). Catalysed by quinolinate synthase: Hore_00620.
3) Quinolinate => Nicotinate D-ribonucleotide. Nicotinate D-ribonucleotide + Diphosphate + CO2 <=> Quinolinate + 5-Phospho-alpha-D-ribose 1-diphosphate (R03348, EC 2.4.2.19). Catalysed by nicotinate-nucleotide pyrophosphorylase (carboxylating): Hore_00640.
4) Nicotinate D-ribonucleotide <=> Deamino-NAD+. ATP + Nicotinate D-ribonucleotide <=> Diphosphate + Deamino-NAD+ (R03005, EC 2.7.7.18). Catalysed by nicotinate-nucleotide adenylyltransferase: Hore_13410.
5) Deamino-NAD+ => NAD+. ATP + Deamino-NAD+ + Ammonia <=> AMP + Diphosphate + NAD+ (R00189, EC 6.3.1.5). Catalysed by NAD+ synthase: Hore_19030.

[Further reactions]
Nicotinate D-ribonucleotide <=> Nicotinate. Nicotinate D-ribonucleotide + Diphosphate + ADP + Orthophosphate <=> Nicotinate + 5-Phospho-alpha-D-ribose 1-diphosphate + ATP + H2O + H+ (R01724, EC 6.3.4.21). Catalysed by nicotinate phosphoribosyltransferase: Hore_06990.
Nicotinate D-ribonucleotide => Nicotinate D-ribonucleoside. Nicotinate D-ribonucleotide + H2O <=> Nicotinate D-ribonucleoside + Orthophosphate (R03346, EC 3.1.3.5). Catalysed by 5'/3'-nucleotidase: Hore_08830.
Nicotinate D-ribonucleoside <=> Nicotinate. Nicotinate D-ribonucleoside + Orthophosphate <=> Nicotinate + alpha-D-Ribose 1-phosphate + H+ (R02295, EC 2.4.2.1). Catalysed by purine-nucleoside phosphorylase: Hore_06960.
Nicotinamide D-ribonucleotide <=> NAD+. ATP + Nicotinamide D-ribonucleotide <=> Diphosphate + NAD+ (R00137, EC 2.7.7.18). Catalysed by nicotinate-nucleotide adenylyltransferase: Hore_13410.
NAD+ => NADP+. ATP + NAD+ <=> ADP + NADP+ (R00104, EC 2.7.1.23). Catalysed by NAD+ kinase: Hore_06550.
Nicotinamide D-ribonucleotide => Nicotinamide-beta-riboside. Nicotinamide D-ribonucleotide + H2O <=> Nicotinamide-beta-riboside + Orthophosphate (R02323, EC 3.1.3.5). Catalysed by 5'/3'-nucleotidase: Hore_08830.
Nicotinamide-beta-riboside <=> Nicotinamide. Nicotinamide-beta-riboside + Orthophosphate <=> Nicotinamide + alpha-D-Ribose 1-phosphate (R02294, EC 2.4.2.1). Catalysed by purine-nucleoside phosphorylase: Hore_06960.

[Modules complete in this genome]
NAD biosynthesis, aspartate => quinolinate => NAD (M00115)
